# Arginine biosynthesis - Aeromonas rivuli
KEGG pathway ariv00220
Organism: Aeromonas rivuli (Prokaryotes > Bacteria > other Gammaproteobacteria > Aeromonas)
Derived from the reference map by orthology, which does not show that the pathway is active here.
Class: Metabolism > Amino acid metabolism

Ornithine biosynthesis, glutamate => ornithine (module M00028, complete in this genome):
(1) L-Glutamate => N-Acetyl-L-glutamate. Acetyl-CoA + L-Glutamate <=> CoA + N-Acetyl-L-glutamate (R00259, EC 2.3.1.1). Catalysed by amino-acid N-acetyltransferase: argA (KYK33_11775).
(2) N-Acetyl-L-glutamate => N-Acetyl-L-glutamate 5-phosphate. ATP + N-Acetyl-L-glutamate <=> ADP + N-Acetyl-L-glutamate 5-phosphate (R02649, EC 2.7.2.8). Catalysed by acetylglutamate kinase: argB (KYK33_17720).
(3) N-Acetyl-L-glutamate 5-phosphate => N-Acetyl-L-glutamate 5-semialdehyde. N-Acetyl-L-glutamate 5-semialdehyde + Orthophosphate + NADP+ <=> N-Acetyl-L-glutamate 5-phosphate + NADPH + H+ (R03443, EC 1.2.1.38). Catalysed by N-acetyl-gamma-glutamyl-phosphate reductase: argC (KYK33_17725).
(4) N-Acetyl-L-glutamate 5-semialdehyde => N-Acetylornithine. N-Acetylornithine + 2-Oxoglutarate <=> N-Acetyl-L-glutamate 5-semialdehyde + L-Glutamate (R02283, EC 2.6.1.11). Catalysed by acetylornithine/N-succinyldiaminopimelate aminotransferase: KYK33_15360.
(5) N-Acetylornithine => L-Ornithine. N-Acetylornithine + H2O <=> Acetate + L-Ornithine (R00669, EC 3.5.1.16). Catalysed by acetylornithine deacetylase: argE (KYK33_17730).

Arginine biosynthesis, ornithine => arginine (module M00844, complete in this genome):
(1) Carbamoyl phosphate + L-Ornithine => L-Citrulline. Carbamoyl phosphate + L-Ornithine <=> Orthophosphate + L-Citrulline (R01398, EC 2.1.3.3). Catalysed by ornithine carbamoyltransferase: KYK33_17715, argF (KYK33_18860).
(2) L-Citrulline + L-Aspartate => N-(L-Arginino)succinate. ATP + L-Citrulline + L-Aspartate <=> AMP + Diphosphate + N-(L-Arginino)succinate (R01954, EC 6.3.4.5). Catalysed by argininosuccinate synthase: KYK33_17710.
(3) N-(L-Arginino)succinate => L-Arginine + Fumarate. N-(L-Arginino)succinate <=> Fumarate + L-Arginine (R01086, EC 4.3.2.1). Catalysed by argininosuccinate lyase: argH (KYK33_17705).

Ornithine-ammonia cycle (module M00978, partly present):
(1) Ammonia => L-Glutamine. ATP + L-Glutamate + Ammonia <=> ADP + Orthophosphate + L-Glutamine (R00253, EC 6.3.1.2). Catalysed by glutamine synthetase: glnA (KYK33_18740), KYK33_19095.
(2) L-Glutamine => Carbamoyl phosphate. 2 ATP + L-Glutamine + HCO3- + H2O <=> 2 ADP + Orthophosphate + L-Glutamate + Carbamoyl phosphate (R00575, EC 6.3.5.5). Catalysed by carbamoyl-phosphate synthase large subunit: carB (KYK33_12330); carbamoyl-phosphate synthase small subunit: carA (KYK33_12335).
(3) Carbamoyl phosphate => L-Citrulline. Reaction R01398 (KYK33_17715, argF), as in step 1 of module M00844.
(4) L-Citrulline => N-(L-Arginino)succinate. Reaction R01954 (KYK33_17710), as in step 2 of module M00844.
(5) N-(L-Arginino)succinate => L-Arginine. Reaction R01086 (argH), as in step 3 of module M00844.
(6) L-Arginine => CO2 + Ammonia. Reaction R13308. No gene is listed for this step.

Further reactions:
  N-Acetyl-L-citrulline => L-Citrulline. N-Acetyl-L-citrulline + H2O <=> Acetate + L-Citrulline (R09107, EC 3.5.1.16). Catalysed by acetylornithine deacetylase: argE.
  L-Glutamate <=> Ammonia. L-Glutamate + NAD+ + H2O <=> 2-Oxoglutarate + Ammonia + NADH + H+ (R00243, EC 1.4.1.2). Catalysed by glutamate dehydrogenase: KYK33_10080.
  Ammonia <=> Carbamoyl phosphate. ATP + Ammonia + HCO3- <=> ADP + Carbamoyl phosphate + H2O (R00150, EC 2.7.2.2). Catalysed by carbamate kinase: arcC (KYK33_18865).
  L-Glutamate <=> Ammonia. L-Glutamate + NADP+ + H2O <=> 2-Oxoglutarate + Ammonia + NADPH + H+ (R00248, EC 1.4.1.4). Catalysed by glutamate dehydrogenase (NADP+): gdhA (KYK33_12900).
  L-Arginine <=> L-Citrulline. L-Arginine + H2O <=> L-Citrulline + Ammonia (R00552, EC 3.5.3.6). Catalysed by arginine deiminase: arcA (KYK33_18870).
  L-Glutamine => Ammonia. L-Glutamine + H2O <=> L-Glutamate + Ammonia (R00256, EC 3.5.1.2, 6.3.5.5). Catalysed by glutaminase: glsB (KYK33_16270); carbamoyl-phosphate synthase large subunit: carB; carbamoyl-phosphate synthase small subunit: carA.
  2-Oxoglutarate => L-Glutamate. L-Alanine + 2-Oxoglutarate <=> Pyruvate + L-Glutamate (R00258, EC 2.6.1.2). Catalysed by alanine-synthesizing transaminase: KYK33_12020.
  2-Oxoglutarate => L-Glutamate. L-Aspartate + 2-Oxoglutarate <=> Oxaloacetate + L-Glutamate (R00355, EC 2.6.1.1). Catalysed by aspartate aminotransferase: KYK33_07875.

Modules complete in this genome:
  Ornithine biosynthesis, glutamate => ornithine (M00028)
  Arginine biosynthesis, ornithine => arginine (M00844)
